Organism: Thiobacillus denitrificans ATCC 25259. Proteins placed by automatic annotation (unreviewed entries).

Sub-pathway: 7,8-dihydrofolate from 2-amino-4-hydroxy-6-hydroxymethyl-7,8-dihydropteridine diphosphate and 4-aminobenzoate
Step 1 of 2: dihydropteroate synthase (EC 2.5.1.15). Genes: Tbd_1134 (Q3SJR3)
  (7,8-dihydropterin-6-yl)methyl diphosphate + 4-aminobenzoate = 7,8-dihydropteroate + diphosphate [RHEA:19949]
Step 2 of 2: tetrahydrofolate synthase (EC 6.3.2.17); dihydrofolate synthase (EC 6.3.2.12). Genes: Tbd_1911 (Q3SHM2)
  (6S)-5,6,7,8-tetrahydrofolyl-(gamma-L-Glu)(n) + L-glutamate + ATP = (6S)-5,6,7,8-tetrahydrofolyl-(gamma-L-Glu)(n+1) + ADP + phosphate + H(+) [RHEA:10580]
  7,8-dihydropteroate + L-glutamate + ATP = 7,8-dihydrofolate + ADP + phosphate + H(+) [RHEA:23584]
  (6R)-5,10-methylenetetrahydrofolyl-(gamma-L-Glu)(n) + L-glutamate + ATP = (6R)-5,10-methylenetetrahydrofolyl-(gamma-L-Glu)(n+1) + ADP + phosphate + H(+) [RHEA:51912]
  10-formyltetrahydrofolyl-(gamma-L-Glu)(n) + L-glutamate + ATP = 10-formyltetrahydrofolyl-(gamma-L-Glu)(n+1) + ADP + phosphate + H(+) [RHEA:51904]

Sub-pathway: 5,6,7,8-tetrahydrofolate from 7,8-dihydrofolate
Step 1 of 1: dihydrofolate reductase (EC 1.5.1.3). Genes: Tbd_2039 (Q3SH97)
  (6S)-5,6,7,8-tetrahydrofolate + NADP(+) = 7,8-dihydrofolate + NADPH + H(+) [RHEA:15009]

Not placed at a step:
Other members. Genes: Tbd_2051 (Q3SH85)

Pathway: tetrahydrofolate biosynthesis (cofactor biosynthesis) in Thiobacillus denitrificans ATCC 25259.
